Organism: Chara braunii
Source: MapMan bin assignment (PLAZA 5.0)

Genes assigned to this bin (1):
- CBR_g31691

MapMan bin: RNA biosynthesis > RNA polymerase II-dependent transcription > transcription co-activation > SAGA complex > SPT recruitment module > assembly platform component TRA1
Identifier: 15.3.4.3.3.1
Parent bin: RNA biosynthesis > RNA polymerase II-dependent transcription > transcription co-activation > SAGA complex > SPT recruitment module
